Galactose metabolism - Brochothrix thermosphacta
KEGG pathway bths00052
Organism: Brochothrix thermosphacta (Prokaryotes > Bacteria > Bacilli > Brochothrix)
Derived from the reference map by orthology, which does not show that the pathway is active here.
Class: Metabolism > Carbohydrate metabolism

## Galactose degradation, Leloir pathway, galactose => alpha-D-glucose-1P (module M00632, partly present)
1) D-Galactose <=> alpha-D-Galactose (R10619, EC 5.1.3.3). Catalysed by aldose 1-epimerase: CNY62_01075.
2) alpha-D-Galactose => alpha-D-Galactose 1-phosphate. Reaction R01092. No gene is listed for this step.
3) alpha-D-Galactose 1-phosphate + UDP-glucose <=> UDP-alpha-D-galactose + D-Glucose 1-phosphate. Reaction R00955. No gene is listed for this step.
4) UDP-alpha-D-galactose <=> UDP-glucose. UDP-glucose <=> UDP-alpha-D-galactose (R00291, EC 5.1.3.2). Catalysed by UDP-glucose 4-epimerase: CNY62_06980.

## Further reactions
D-Tagatose 6-phosphate <=> D-Tagatose 1,6-bisphosphate. D-Tagatose 6-phosphate + ATP <=> D-Tagatose 1,6-bisphosphate + ADP (R03236, EC 2.7.1.11). Catalysed by 6-phosphofructokinase 1: pfkA (CNY62_08785).
D-Tagatose 1,6-bisphosphate <=> Glycerone phosphate + D-Glyceraldehyde 3-phosphate (R01069, EC 4.1.2.40). Catalysed by tagatose 1,6-diphosphate aldolase: lacD (CNY62_05540).
D-Tagatose 6-phosphate <=> D-Tagatose 1,6-bisphosphate. CTP + D-Tagatose 6-phosphate <=> CDP + D-Tagatose 1,6-bisphosphate (R03237, EC 2.7.1.11). Catalysed by 6-phosphofructokinase 1: pfkA.
D-Tagatose 6-phosphate <=> D-Tagatose 1,6-bisphosphate. UTP + D-Tagatose 6-phosphate <=> UDP + D-Tagatose 1,6-bisphosphate (R03238, EC 2.7.1.11). Catalysed by 6-phosphofructokinase 1: pfkA.
D-Tagatose 6-phosphate <=> D-Tagatose 1,6-bisphosphate. ITP + D-Tagatose 6-phosphate <=> IDP + D-Tagatose 1,6-bisphosphate (R03239, EC 2.7.1.11). Catalysed by 6-phosphofructokinase 1: pfkA.
alpha-D-Glucose <=> alpha-D-Glucose 6-phosphate. ATP + alpha-D-Glucose <=> ADP + alpha-D-Glucose 6-phosphate (R01786, EC 2.7.1.2). Catalysed by glucokinase: CNY62_01795.
Sucrose => D-Glucose + D-Fructose. Sucrose + H2O <=> D-Fructose + D-Glucose (R00801, EC 3.2.1.10, 3.2.1.20, 3.2.1.26). Catalysed by oligo-1,6-glucosidase: CNY62_01070, CNY62_08285; alpha-glucosidase: CNY62_08155; beta-fructofuranosidase: CNY62_08275.
Raffinose => Melibiose. Raffinose + H2O <=> Melibiose + D-Fructose (R02410, EC 3.2.1.26). Catalysed by beta-fructofuranosidase: CNY62_08275.
Stachyose => D-Gal alpha 1->6D-Gal alpha 1->6D-Glucose. Stachyose + H2O <=> D-Gal alpha 1->6D-Gal alpha 1->6D-Glucose + D-Fructose (R03635, EC 3.2.1.26). Catalysed by beta-fructofuranosidase: CNY62_08275.
D-Glucose 1-phosphate <=> UDP-glucose. UTP + D-Glucose 1-phosphate <=> Diphosphate + UDP-glucose (R00289, EC 2.7.7.9). Catalysed by UTP--glucose-1-phosphate uridylyltransferase: galU (CNY62_04715).
D-Glucose 1-phosphate <=> alpha-D-Glucose 6-phosphate (R00959, EC 5.4.2.2). Catalysed by phosphoglucomutase: CNY62_01030.
